Protoporphyrin-IX biosynthesis in Aquimarina spongiae

Class: Porphyrin-containing compound metabolism. Proteins placed by automatic annotation (unreviewed entries).

Sub-pathway: 5-aminolevulinate from L-glutamyl-tRNA(Glu)
Step 1 of 2: glutamyl-tRNA reductase (EC 1.2.1.70). Genes: hemA (SAMN04488508_10426, A0A1M6F0L0)
  (S)-4-amino-5-oxopentanoate + tRNA(Glu) + NADP(+) = L-glutamyl-tRNA(Glu) + NADPH + H(+) [RHEA:12344]
Step 2 of 2: glutamate-1-semialdehyde 2,1-aminomutase (EC 5.4.3.8). Genes: hemL (SAMN04488508_10821, A0A1M6IQX5)
  (S)-4-amino-5-oxopentanoate = 5-aminolevulinate [RHEA:14265]

Sub-pathway: coproporphyrinogen-III from 5-aminolevulinate
Step 1 of 4: porphobilinogen synthase (EC 4.2.1.24). Genes: SAMN04488508_10955 (A0A1M6JGG9)
  2 5-aminolevulinate = porphobilinogen + 2 H2O + H(+) [RHEA:24064]
Step 4 of 4: uroporphyrinogen decarboxylase (EC 4.1.1.37). Genes: hemE (SAMN04488508_10423, A0A1M6F0D4)
  uroporphyrinogen III + 4 H(+) = coproporphyrinogen III + 4 CO2 [RHEA:19865]

Sub-pathway: protoporphyrinogen-IX from coproporphyrinogen-III (AdoMet route)
Step 1 of 1: coproporphyrinogen dehydrogenase (EC 1.3.98.3). Genes: SAMN04488508_107210 (A0A1M6I9W0)
  coproporphyrinogen III + 2 S-adenosyl-L-methionine = protoporphyrinogen IX + 2 5'-deoxyadenosine + 2 L-methionine + 2 CO2 [RHEA:15425]

Sub-pathway: protoporphyrin-IX from protoporphyrinogen-IX
Step 1 of 1. Genes: SAMN04488508_10440 (A0A1M6F1F3)
  protoporphyrinogen IX + 3 A = protoporphyrin IX + 3 AH2 [RHEA:62000]
